Sucrose metabolism in Solanum lycopersicum

Organism: Solanum lycopersicum. PlantSEED functional roles with their genes and reactions; genes were assigned by protein similarity to curated Arabidopsis enzymes.

UTP--glucose-1-phosphate uridylyltransferase (EC 2.7.7.9)
  genes: LOC101248935 (Solyc11g011960.1.1), LOC101250892 (Solyc05g054060.2.1)
  UTP + H+ + Glucose-1-phosphate <=> PPi + UDP-glucose
Enolase (EC 4.2.1.11)
  genes: LOC101262427 (Solyc06g076650.2.1), PGH1 (Solyc09g009020.2.1), LOC101247482 (Solyc10g085550.1.1), LOC101267392 (Solyc03g114500.2.1)
  2-Phospho-D-glycerate <=> H2O + Phosphoenolpyruvate
Pyruvate kinase (EC 2.7.1.40)
  genes: LOC101263236 (Solyc08g077180.2.1), LOC101262183 (Solyc03g007810.2.1), Solyc09g008840.2.1, Solyc10g083720.1.1, LOC101256147 (Solyc11g007690.1.1), LOC101261160 (Solyc09g082970.2.1), LOC101259587 (Solyc01g106780.2.1), LOC101265671 (Solyc01g049650.2.1), LOC101250010 (Solyc04g008740.2.1)
  ATP + Pyruvate <=> ADP + Phosphoenolpyruvate + H+
L-lactate dehydrogenase (EC 1.1.1.27)
  genes: ldh2 (Solyc08g007420.2.1), ldh1 (Solyc08g078850.2.1)
  NAD + L-Lactate <=> NADH + Pyruvate + H+
Pyruvate decarboxylase (EC 4.1.1.1)
  genes: LOC101247173 (Solyc10g076510.1.1), LOC101246495 (Solyc02g077240.2.1), LOC101256911 (Solyc09g005110.2.1), LOC101254910 (Solyc06g082130.2.1)
  Pyruvate + H+ => CO2 + Acetaldehyde
Alcohol dehydrogenase (EC 1.1.1.1)
  genes: Solyc12g055820.1.1, Solyc08g014360.1.1, LOC101263982 (Solyc03g078440.2.1), Solyc02g030480.2.1, LOC101250635 (Solyc01g107590.2.1), LOC101253340 (Solyc11g010960.1.1), LOC101249426 (Solyc02g069250.2.1), LOC104644298 (Solyc11g010990.1.1), LOC101265396 (Solyc11g010980.1.1), LOC543602 (Solyc11g011340.1.1), LOC101259903 (Solyc11g011330.1.1), LOC101261114 (Solyc04g064710.2.1), ADH2 (Solyc06g059740.2.1)
  NAD + Ethanol <=> NADH + H+ + Acetaldehyde
2,3-bisphosphoglycerate-dependent phosphoglycerate mutase (EC 5.4.2.11)
  genes: LOC101265817 (Solyc04g054820.2.1), Solyc04g072800.2.1
  2-Phospho-D-glycerate <=> 3-Phosphoglycerate
2,3-bisphosphoglycerate-independent phosphoglycerate mutase (EC 5.4.2.12)
  genes: LOC101251587 (Solyc06g005370.2.1), LOC101248497 (Solyc07g044840.2.1)
  2-Phospho-D-glycerate <=> 3-Phosphoglycerate
Phosphoglycerate kinase (EC 2.7.2.3)
  genes: LOC101253805 (Solyc07g066610.2.1), LOC101254111 (Solyc07g066600.2.1)
  ATP + 3-Phosphoglycerate <=> ADP + 1,3-Bisphospho-D-glycerate
NAD-dependent glyceraldehyde-3-phosphate dehydrogenase (EC 1.2.1.12)
  genes: LOC101256813 (Solyc10g005510.2.1), Solyc05g005820.2.1, GAPC2 (Solyc05g014470.2.1), Solyc03g111010.2.1, LOC101255800 (Solyc06g071920.2.1), LOC101253541 (Solyc02g020940.2.1), LOC101266713 (Solyc04g009030.2.1), Solyc12g094640.1.1, LOC101264004 (Solyc04g082630.2.1)
  NAD + Phosphate + Glyceraldehyde3-phosphate <=> NADH + H+ + 1,3-Bisphospho-D-glycerate
Hexokinase (EC 2.7.1.1)
  genes: LOC101256649 (Solyc11g065220.1.1), Hxk2 (Solyc06g066440.2.1), Solyc12g008510.1.1, hxk1 (Solyc03g121070.2.1)
  ATP + beta-D-Glucose <=> ADP + H+ + beta-D-Glucose 6-phosphate
  ATP + MANNOSE <=> ADP + H+ + D-mannose-6-phosphate
  ATP + alpha-D-Galactose <=> ADP + H+ + D-Galactose 1-phosphate
  ATP + alpha-D-Glucose <=> ADP + H+ + alpha-D-Glucose 6-phosphate
  ATP + beta-D-Fructose <=> ADP + H+ + beta-D-Fructose 6-phosphate
Glucose-6-phosphate isomerase (EC 5.3.1.9)
  genes: GPI1 (Solyc04g076090.2.1), GPI (Solyc12g014380.1.1)
  beta-D-Glucose 6-phosphate <=> D-fructose-6-phosphate
  alpha-D-Glucose 6-phosphate <=> beta-D-Fructose 6-phosphate
Fructose-bisphosphate aldolase class I (EC 4.1.2.13)
  genes: FBA2 (Solyc02g062340.2.1), FBA3 (Solyc02g084440.2.1), FBA1 (Solyc01g110360.2.1), LOC101264821 (Solyc05g008600.2.1), FBA6 (Solyc07g065900.2.1), FBA8 (Solyc10g083570.1.1), FBA7 (Solyc09g009260.2.1)
  beta-D-Fructose 1,6-bisphosphate <=> Glycerone-phosphate + Glyceraldehyde3-phosphate
  Sedoheptulose 1,7-bisphosphate <=> Glycerone-phosphate + D-Erythrose4-phosphate
Triosephosphate isomerase (EC 5.3.1.1)
  genes: Solyc10g054870.1.1, LOC101246286 (Solyc01g111120.2.1), LOC101253902 (Solyc06g005490.2.1), Solyc04g011510.2.1
  Glyceraldehyde3-phosphate <=> Glycerone-phosphate
Phosphoglucomutase (EC 5.4.2.2)
  genes: LOC101267885 (Solyc04g045340.2.1), LOC101267287 (Solyc03g006870.2.1)
  Glucose-1-phosphate <=> alpha-D-Glucose 6-phosphate
Sugar-terminal-phosphatase (EC 3.1.3.9/ EC 3.1.3.58)
  genes: LOC101258396 (Solyc08g077350.2.1), LOC101245863 (Solyc08g013840.2.1), LOC101258283 (Solyc08g007100.2.1), LOC101250602 (Solyc06g011570.2.1), LOC101246947 (Solyc08g066180.2.1)
  H2O + alpha-D-Glucose 6-phosphate => Phosphate + alpha-D-Glucose
Sucrose-phosphate synthase (EC 2.4.1.14)
  genes: LOC101055573 (Solyc09g092130.2.1), LOC101055611 (Solyc08g042000.2.1), sps (Solyc07g007790.2.1), Solyc11g045110.1.1
  UDP-glucose + beta-D-Fructose 6-phosphate <=> UDP + H+ + 6-Phosphosucrose
Sucrose-phosphate phosphatase (EC 3.1.3.24)
  genes: LOC778279 (Solyc01g006740.2.1), LOC543710 (Solyc10g081660.1.1)
  H2O + 6-Phosphosucrose => Phosphate + Sucrose
Sucrose alpha-glucosidase, alkaline/neutral invertase (EC 3.2.1.26)
  genes: Solyc01g058010.2.1, LOC101255835 (Solyc01g100810.2.1), LOC101251950 (Solyc11g067050.1.1), LOC101248735 (Solyc11g007270.1.1), LOC101254703 (Solyc06g065210.2.1), LOC101252138 (Solyc11g020610.1.1), LOC100134879 (Solyc04g081440.2.1), LOC101253328 (Solyc01g111100.2.1)
  H2O + Sucrose => alpha-D-Glucose + beta-D-Fructose
Fructokinase (EC 2.7.1.4)
  genes: Frk1 (Solyc03g006860.2.1), FRK4 (Solyc10g017620.2.1), FRK3 (Solyc02g091490.2.1), FRK2 (Solyc06g073190.2.1), LOC101261091 (Solyc11g042850.1.1)
  ATP + beta-D-Fructose <=> ADP + H+ + beta-D-Fructose 6-phosphate
6-phosphofructokinase (EC 2.7.1.11)
  genes: LOC101268243 (Solyc11g010450.1.1), LOC101245938 (Solyc04g014270.2.1), LOC101253771 (Solyc04g015200.2.1), LOC101245480 (Solyc08g066100.2.1), LOC101266704 (Solyc03g093520.2.1), LOC101259840 (Solyc04g072580.1.1), LOC101268752 (Solyc12g095880.1.1), LOC101268121 (Solyc07g045160.2.1)
  ATP + beta-D-Fructose 6-phosphate <=> ADP + H+ + beta-D-Fructose 1,6-bisphosphate
Fructose-1,6-bisphosphatase, type I (EC 3.1.3.11)
  genes: LOC101266629 (Solyc04g071340.2.1), LOC101262700 (Solyc12g056530.1.1), Solyc10g086720.1.1, LOC101264273 (Solyc10g086730.1.1), LOC101260852 (Solyc09g011810.2.1), LOC101253137 (Solyc01g106010.2.1)
  H2O + beta-D-Fructose 1,6-bisphosphate <=> Phosphate + beta-D-Fructose 6-phosphate
Sucrose synthase (EC 2.4.1.13)
  genes: sus3 (Solyc07g042550.2.1), LOC101267720 (Solyc07g042520.2.1), LOC543961 (Solyc12g009300.1.1), Solyc02g081300.2.1, LOC101255377 (Solyc03g098290.2.1), SUS4 (Solyc09g098590.2.1)
  UDP-glucose + beta-D-Fructose <=> UDP + H+ + Sucrose

Class: Carbohydrates

MetaCyc pathways covered: sucrose degradation II (sucrose synthase); pyruvate fermentation to lactate; glycolysis II (from fructose 6-phosphate); pyruvate fermentation to ethanol II; sucrose degradation III (sucrose invertase); sucrose biosynthesis I (from photosynthesis)